Organism: Pleomorphomonas carboxyditropha. Proteins placed by automatic annotation (unreviewed entries).

Sub-pathway: L-homocysteine from O-succinyl-L-homoserine
Step 1 of 1. Genes: metZ (CJ014_07695, A0A2G9WYK2)
  O-succinyl-L-homoserine + hydrogen sulfide = L-homocysteine + succinate [RHEA:27826]

Sub-pathway: L-homoserine from L-aspartate
Step 1 of 3: aspartate kinase (EC 2.7.2.4). Genes: CJ014_11090 (A0A2G9WXF4)
  L-aspartate + ATP = 4-phospho-L-aspartate + ADP [RHEA:23776]
Step 2 of 3: aspartate-semialdehyde dehydrogenase (EC 1.2.1.11). Genes: asd (CJ014_15425, A0A2G9WUK5)
  L-aspartate 4-semialdehyde + phosphate + NADP(+) = 4-phospho-L-aspartate + NADPH + H(+) [RHEA:24284]

Sub-pathway: L-methionine from L-homocysteine (MetE route)
Step 1 of 1: 5-methyltetrahydropteroyltriglutamate--homocysteine S-methyltransferase (EC 2.1.1.14). Genes: metE (CJ014_23675, A0A2G9WQ22)
  5-methyltetrahydropteroyltri-L-glutamate + L-homocysteine = tetrahydropteroyltri-L-glutamate + L-methionine [RHEA:21196]

Sub-pathway: L-methionine from L-homocysteine (MetH route)
Step 1 of 1: methionine synthase (EC 2.1.1.13). Genes: CJ014_17280 (A0A2G9WTT9)
  (6S)-5-methyl-5,6,7,8-tetrahydrofolate + L-homocysteine = (6S)-5,6,7,8-tetrahydrofolate + L-methionine [RHEA:11172]

Sub-pathway: O-acetyl-L-homoserine from L-homoserine
Step 1 of 1: homoserine O-acetyltransferase (EC 2.3.1.31). Genes: metXA (CJ014_15690, A0A2G9WVS0)
  L-homoserine + acetyl-CoA = O-acetyl-L-homoserine + CoA [RHEA:13701]

Not placed at a step:
Other members. Genes: CJ014_16345 (A0A2G9WU46)

Pathway: L-methionine biosynthesis via de novo pathway (amino-acid biosynthesis) in Pleomorphomonas carboxyditropha.
